Glycerol degradation via glycerol kinase pathway in Adlercreutzia mucosicola

Class: Polyol metabolism. Proteins placed by automatic annotation (unreviewed entries).

Sub-pathway: sn-glycerol 3-phosphate from glycerol
Step 1 of 1: glycerol kinase (EC 2.7.1.30). Genes: glpK (GKZ27_06915, A0A6N8JNL7)
  glycerol + ATP = sn-glycerol 3-phosphate + ADP + H(+) [RHEA:21644]
